D-alanine biosynthesis in Mangrovactinospora gilvigrisea

Class: Amino-acid biosynthesis. Proteins placed by automatic annotation (unreviewed entries).

Sub-pathway: D-alanine from L-alanine
Step 1 of 1: alanine racemase (EC 5.1.1.1). Genes: BIV57_01765 (A0A1J7BKQ6)
  L-alanine = D-alanine [RHEA:20249]
